Organism: Paraburkholderia steynii. Proteins placed by automatic annotation (unreviewed entries).

Other members. Genes: BZM27_16575 (A0A4R0XKA7), BZM27_15755 (A0A4V2NH95), SAMN04487926_10439 (A0A7Z7B2Z2), SAMN04487926_108122 (A0A7Z7B651)

Pathway: 3-chlorocatechol degradation (aromatic compound metabolism) in Paraburkholderia steynii.
